# Choline metabolism in cancer - Desmodus rotundus (common vampire bat)
KEGG pathway dro05231
Organism: Desmodus rotundus (common vampire bat) (Eukaryotes > Animals > Mammals > Chiroptera)
The steps and any description are KEGG's general ones. This genome's genes are matched to them by orthology.
Class: Human Diseases > Cancer: overview

## Interactions and regulation (reference wiring, genes placed by orthology)
* Key: -> activation, -| inhibition, => induced expression, =| repressed expression, --- binding, -+- dissociation, ..> indirect effect, -/- lost interaction, ... state change.
* EGF group (EGF, PDGFA, PDGFB, PDGFC, PDGFD) -> EGFR/PDGFRA/PDGFRB
* EGFR/PDGFRA/PDGFRB -> GRB2; PIK3CD group (PIK3CD, PIK3CA, PIK3CB, PIK3R2, PIK3R3, PIK3R1)
* GRB2 -> SOS1/SOS2
* SOS1/SOS2 -> HRAS group (HRAS, KRAS, NRAS, 112304041 [KRAS])
* HRAS group -> RAF1; RALGDS
* HRAS group -> PLD1/PLD2; PLCG1 (indirect effect)
* RAF1 -> PLD1/PLD2; CHKA/CHKB (indirect effect)
* RAF1 -> MAP2K1/MAP2K2 (phosphorylation)
* MAP2K1/MAP2K2 -> MAPK1/MAPK3 (phosphorylation)
* MAPK1/MAPK3 -| PCYT1B/PCYT1A (phosphorylation)
* MAPK1/MAPK3 => PLA2G4A group (PLA2G4A, PLA2G4D, PLA2G4E, PLA2G4F)
* RALGDS -> MAPK9/MAPK8/MAPK10
* RALGDS -> PLD1/PLD2; CHKA/CHKB (indirect effect)
* MAPK9/MAPK8/MAPK10 -| PCYT1B/PCYT1A (phosphorylation)
* MAPK9/MAPK8/MAPK10 => PLA2G4A group
* PIK3CD group -> Phosphatidylinositol-3,4,5-trisphosphate
* PIK3CD group -> CHKA/CHKB; PLD1/PLD2 (indirect effect)
* Phosphatidylinositol-3,4,5-trisphosphate -> PDPK1
* PDPK1 -> AKT1/AKT3/AKT2
* AKT1/AKT3/AKT2 -| TSC1/TSC2 (phosphorylation)
* RHEB -> MTOR
* MTOR -> RPS6KB1/RPS6KB2 (phosphorylation)
* MTOR -| EIF4EBP1 (phosphorylation)
* SP1 -> SLC5A7 group (SLC5A7, SLC44A1, SLC44A2, SLC44A4, SLC44A5, SLC44A3, SLC22A2, SLC22A3, SLC22A5, SLC22A4) (indirect effect)
* HIF1A -> CHKA/CHKB (indirect effect)
* Phosphatidate -> RAF1; MTOR; PIP5K1B/PIP5K1C/PIP5K1A; RAC1/RAC2/RAC3
* RAC1/RAC2/RAC3 -> WASF1/WASF2/WASF3 (indirect effect)
* PIP5K1B/PIP5K1C/PIP5K1A -> WAS (indirect effect)
* JUN/FOS -> CHKA/CHKB (indirect effect)
* SP1 -> PLD1/PLD2 (indirect effect)
* SP1 -> PCYT1B/PCYT1A (indirect effect)
* Diacylglycerol -> PRKCA/PRKCB/PRKCG

## Genes
* PIP5K1B (112299933): phosphatidylinositol 4-phosphate 5-kinase type-1 beta [K00889; EC 2.7.1.68]
* PIP5K1C (112312597): phosphatidylinositol 4-phosphate 5-kinase type-1 gamma isoform X1 [K00889; EC 2.7.1.68]
* PIP5K1A (112314084): phosphatidylinositol 4-phosphate 5-kinase type-1 alpha isoform X1 [K00889; EC 2.7.1.68]
* DGKI (112299768): diacylglycerol kinase iota isoform X1 [K00901; EC 2.7.1.107]
* DGKZ (112303245): diacylglycerol kinase zeta [K00901; EC 2.7.1.107]
* DGKD (112307686): diacylglycerol kinase delta isoform X1 [K00901; EC 2.7.1.107]
* DGKG (112308290): diacylglycerol kinase gamma isoform X1 [K00901; EC 2.7.1.107]
* DGKH (112312787): diacylglycerol kinase eta isoform X1 [K00901; EC 2.7.1.107]
* DGKE (112316248): diacylglycerol kinase epsilon isoform X1 [K00901; EC 2.7.1.107]
* DGKQ (112316656): LOW QUALITY PROTEIN: diacylglycerol kinase theta [K00901; EC 2.7.1.107]
* DGKA (112319075): diacylglycerol kinase alpha isoform X1 [K00901; EC 2.7.1.107]
* DGKB (112319849): diacylglycerol kinase beta isoform X1 [K00901; EC 2.7.1.107]
* DGKK (112322344): diacylglycerol kinase kappa [K00901; EC 2.7.1.107]
* PIK3CD (112299448): phosphatidylinositol 4,5-bisphosphate 3-kinase catalytic subunit delta isoform [K00922; EC 2.7.1.153]
* PIK3CA (112307667): phosphatidylinositol 4,5-bisphosphate 3-kinase catalytic subunit alpha isoform [K00922; EC 2.7.1.153]
* PIK3CB (112310002): phosphatidylinositol 4,5-bisphosphate 3-kinase catalytic subunit beta isoform isoform X1 [K00922; EC 2.7.1.153]
* PCYT1B (112313363): choline-phosphate cytidylyltransferase B [K00968; EC 2.7.7.15]
* PCYT1A (112320499): choline-phosphate cytidylyltransferase A isoform X1 [K00968; EC 2.7.7.15]
* CHPT1 (112321764): cholinephosphotransferase 1 [K00994; EC 2.7.8.2]
* 112312254: phospholipid phosphatase 3-like [K01080; EC 3.1.3.4, 3.1.3.113, 3.1.3.114, 3.1.3.115]
* PLPP2 (112312406): phospholipid phosphatase 2 isoform X1 [K01080; EC 3.1.3.4, 3.1.3.113, 3.1.3.114, 3.1.3.115]
* PLPP3 (112314639): phospholipid phosphatase 3 [K01080; EC 3.1.3.4, 3.1.3.113, 3.1.3.114, 3.1.3.115]
* PLPP1 (112315303): phospholipid phosphatase 1 isoform X1 [K01080; EC 3.1.3.4, 3.1.3.113, 3.1.3.114, 3.1.3.115]
* PLD1 (112307458): phospholipase D1 isoform X1 [K01115; EC 3.1.4.4]
* PLD2 (112308502): phospholipase D2 [K01115; EC 3.1.4.4]
* PLCG1 (112303845): 1-phosphatidylinositol 4,5-bisphosphate phosphodiesterase gamma-1 isoform X1 [K01116; EC 3.1.4.11]
* PIK3R2 (112305224): phosphatidylinositol 3-kinase regulatory subunit beta [K02649]
* PIK3R3 (112314466): phosphoinositide-3-kinase regulatory subunit alpha/beta/delta [K02649]
* PIK3R1 (112321016): phosphatidylinositol 3-kinase regulatory subunit alpha isoform X1 [K02649]
* PRKCA (112316515): protein kinase C alpha type [K02677; EC 2.7.11.13]
* HRAS (112317099): GTPase HRas isoform X1 [K02833]
* SOS1 (112297971): son of sevenless homolog 1 isoform X1 [K03099]
* SOS2 (112310995): son of sevenless homolog 2 [K03099]
* EGF (112296254): pro-epidermal growth factor isoform X1 [K04357]
* PDGFA (112319719): platelet-derived growth factor subunit A isoform X1 [K04359]
* EGFR (112306912): epidermal growth factor receptor [K04361; EC 2.7.10.1]
* PDGFRA (112316918): platelet-derived growth factor receptor alpha [K04363; EC 2.7.10.1]
* GRB2 (112298645): growth factor receptor-bound protein 2 [K04364]
* RAF1 (112301126): RAF proto-oncogene serine/threonine-protein kinase isoform X1 [K04366; EC 2.7.11.1]
* MAP2K1 (112311345): dual specificity mitogen-activated protein kinase kinase 1 [K04368; EC 2.7.12.2]
* MAP2K2 (112312483): dual specificity mitogen-activated protein kinase kinase 2 [K04369; EC 2.7.12.2]
* MAPK1 (112301746): mitogen-activated protein kinase 1 [K04371; EC 2.7.11.24]
* MAPK3 (112304801): mitogen-activated protein kinase 3 [K04371; EC 2.7.11.24]
* FOS (112311412): proto-oncogene c-Fos [K04379]
* RAC1 (112319549): ras-related C3 botulinum toxin substrate 1 [K04392]
* MAPK9 (112296379): mitogen-activated protein kinase 9 isoform X1 [K04440; EC 2.7.11.24]
* MAPK8 (112305558): mitogen-activated protein kinase 8 isoform X1 [K04440; EC 2.7.11.24]
* MAPK10 (112317841): mitogen-activated protein kinase 10 isoform X1 [K04440; EC 2.7.11.24]
* JUN (112314642): LOW QUALITY PROTEIN: transcription factor AP-1 [K04448]
* AKT1 (112311458): RAC-alpha serine/threonine-protein kinase isoform X1 [K04456; EC 2.7.11.1]
* AKT3 (112318919): RAC-gamma serine/threonine-protein kinase [K04456; EC 2.7.11.1]
* AKT2 (112320130): RAC-beta serine/threonine-protein kinase [K04456; EC 2.7.11.1]
* SP1 (112318338): transcription factor Sp1 [K04684]
* RPS6KB1 (112316527): ribosomal protein S6 kinase beta-1 isoform X1 [K04688; EC 2.7.11.1]
* RPS6KB2 (112317229): ribosomal protein S6 kinase beta-2 [K04688; EC 2.7.11.1]
* PDGFRB (112319577): platelet-derived growth factor receptor beta [K05089; EC 2.7.10.1]
* PDGFC (112312671): platelet-derived growth factor C [K05450]
* PDGFD (112314347): platelet-derived growth factor D isoform X1 [K05450]
* WAS (112322501): LOW QUALITY PROTEIN: wiskott-Aldrich syndrome protein [K05747]
* WASF2 (112299263): wiskott-Aldrich syndrome protein family member 2 [K05748]
* WASF1 (112297330): wiskott-Aldrich syndrome protein family member 1 [K05753]
* WASF3 (112296215): wiskott-Aldrich syndrome protein family member 3 [K06083]
* LYPLA1 (112320839): acyl-protein thioesterase 1 [K06128; EC 3.1.1.5]
* PDPK1 (112298319): 3-phosphoinositide-dependent protein kinase 1 [K06276; EC 2.7.11.1]
* SLC44A1 (112304445): choline transporter-like protein 1 [K06515]
* MTOR (112299108): serine/threonine-protein kinase mTOR isoform X1 [K07203; EC 2.7.11.1]
* EIF4EBP1 (112306701): eukaryotic translation initiation factor 4E-binding protein 1 [K07205]
* TSC1 (112306281): hamartin [K07206]
* TSC2 (112298303): tuberin isoform X1 [K07207]
* RHEB (112308268): GTP-binding protein Rheb [K07208]
* 112304041: GTPase KRas [K07827]
* KRAS (112318275): LOW QUALITY PROTEIN: GTPase KRas [K07827]
* NRAS (112313707): GTPase NRas [K07828]
* RAC2 (112321719): ras-related C3 botulinum toxin substrate 2 [K07860]
* RAC3 (112298813): ras-related C3 botulinum toxin substrate 3 isoform X1 [K07861]
* SLC22A2 (112297414): solute carrier family 22 member 2 isoform X1 [K08199]
* SLC22A3 (112297160): solute carrier family 22 member 3 [K08200]
* SLC22A5 (112318086): solute carrier family 22 member 5 isoform X1 [K08202]
* SLC22A4 (112318087): solute carrier family 22 member 4 isoform X1 [K08202]
* HIF1A (112311145): hypoxia-inducible factor 1-alpha [K08268]
* RALGDS (112306313): ral guanine nucleotide dissociation stimulator isoform X1 [K08732]
* CHKA (112317344): choline kinase alpha isoform X1 [K14156; EC 2.7.1.32, 2.7.1.82]
* CHKB (112321808): choline/ethanolamine kinase [K14156; EC 2.7.1.32, 2.7.1.82]
* SLC5A7 (112297645): high affinity choline transporter 1 [K14387]
* SLC44A3 (112313511): choline transporter-like protein 3 isoform X1 [K15282]
* SLC44A2 (112301464): choline transporter-like protein 2 isoform X1 [K15377]
* SLC44A4 (112302315): choline transporter-like protein 4 isoform X1 [K15377]
* SLC44A5 (112309120): choline transporter-like protein 5 [K15377]
* PLA2G4A (112296687): cytosolic phospholipase A2 isoform X1 [K16342; EC 3.1.1.4]
* PLA2G4D (112311060): cytosolic phospholipase A2 delta [K16342; EC 3.1.1.4]
* PLA2G4E (112311538): cytosolic phospholipase A2 epsilon [K16342; EC 3.1.1.4]
* PLA2G4F (112311539): cytosolic phospholipase A2 zeta [K16342; EC 3.1.1.4]
* PDGFB (112321825): platelet-derived growth factor subunit B [K17386]
* GPCPD1 (112304233): glycerophosphocholine phosphodiesterase GPCPD1 [K18695; EC 3.1.4.2]
* PRKCB (112304830): protein kinase C beta type [K19662; EC 2.7.11.13]
* PRKCG (112321262): protein kinase C gamma type [K19663; EC 2.7.11.13]
